Carbohydrate-active enzymes of one genome, by CAZy family (locus or protein name [GenBank protein]).
Glycoside Hydrolases (GH) in 20 proteins; GlycosylTransferases (GT) in 22 proteins; Carbohydrate Esterases (CE) in 2 proteins; Carbohydrate-Binding Modules (CBM) in 5 proteins

GH3 (2): A9E77_05975 [AOU25063.1]; A9E77_04370 [AOU24763.1]
GH5 (1): A9E77_09405 [AOU25699.1]
GH13 (3): A9E77_12935 [AOU26357.1]; A9E77_08160 [AOU25477.1]; A9E77_08170 [AOU25479.1]
GH15 (1): A9E77_02100 [AOU24350.1]
GH18 (2): A9E77_11325 [AOU26060.1]; A9E77_05580 [AOU24988.1]
GH23 (1): A9E77_03265 [AOU26852.1]
GH23+CBM50+CBM50 (1): A9E77_05615 [AOU24994.1]
GH23+CBM50+CBM50+CBM50 (1): A9E77_06280 [AOU25121.1]
GH33 (1): A9E77_15025 [AOU26754.1]
GH73 (1): A9E77_06145 (FlgJ) [AOU25095.1]
GH102 (2): A9E77_09795 [AOU25773.1]; A9E77_13020 [AOU26373.1]
GH103 (2): A9E77_09180 [AOU25661.1]; A9E77_14915 [AOU26733.1]
GHnc (2): A9E77_06860 [AOU25233.1]; A9E77_07345 [AOU25325.1]
GT2 (6): A9E77_03815 (fragment) [AOU24659.1]; A9E77_04050 [AOU24702.1]; A9E77_03825 [AOU24661.1]; A9E77_06840 [AOU25229.1]; A9E77_12670 [AOU26307.1]; A9E77_03830 [AOU24662.1]
GT4 (2): A9E77_14810 [AOU26712.1]; A9E77_07970 [AOU26896.1]
GT9 (1): A9E77_13790 [AOU26521.1]
GT19 (2): A9E77_06665 [AOU25195.1]; A9E77_15055 [AOU26760.1]
GT28 (1): A9E77_03985 [AOU24690.1]
GT30 (1): A9E77_11950 [AOU26176.1]
GT32 (1): A9E77_09715 [AOU25758.1]
GT51 (2): A9E77_08130 [AOU25472.1]; A9E77_04575 [AOU24802.1]
GT88 (3): A9E77_07250 [AOU25308.1]; A9E77_06650 [AOU25192.1]; A9E77_14610 [AOU26673.1]
GT119 (2): A9E77_13385 [AOU26442.1]; A9E77_06680 [AOU25198.1]
GT121 (1): A9E77_04055 [AOU24703.1]
CE4 (1): A9E77_07995 [AOU25445.1]
CE11 (1): A9E77_13350 [AOU26435.1]
CBM50 (3): A9E77_13810 [AOU26525.1]; A9E77_06225 [AOU25110.1]; A9E77_13290 [AOU26423.1]

The entry described above is Legionella pneumophila C1_S.